Organism: Terriglobus saanensis SP1PR4. Proteins placed by automatic annotation (unreviewed entries).

Sub-pathway: FMN from riboflavin (ATP route)
Step 1 of 1: riboflavin kinase (EC 2.7.1.26); FAD synthase (EC 2.7.7.2). Genes: AciPR4_0706 (E8V5K5)
  riboflavin + ATP = FMN + ADP + H(+) [RHEA:14357]
  FMN + ATP + H(+) = FAD + diphosphate [RHEA:17237]

Pathway: FMN biosynthesis (cofactor biosynthesis) in Terriglobus saanensis SP1PR4.
